Peptidoglycan biosynthesis in Neisseria gonorrhoeae

Class: Cell wall biogenesis. Proteins placed by automatic annotation (unreviewed entries).

Member: UDP-N-acetylmuramoyl-L-alanyl-D-glutamate--2,6-diaminopimelate ligase (EC 6.3.2.13). Genes: murE (D2KX55)
  UDP-N-acetyl-alpha-D-muramoyl-L-alanyl-D-glutamate + meso-2,6-diaminopimelate + ATP = UDP-N-acetyl-alpha-D-muramoyl-L-alanyl-gamma-D-glutamyl-meso-2,6-diaminopimelate + ADP + phosphate + H(+) [RHEA:23676]
Other members. Genes: penA (B8Y211), penA (E8M63_08545, Q6RXX4), penA (ESCNG_150013, T2HNZ0)
